Organism: Lentilactobacillus senioris DSM 24302 = JCM 17472. Proteins placed by automatic annotation (unreviewed entries).

Member: maltose epimerase (EC 5.1.3.21). Genes: FC56_GL001117 (A0A0R2CSA3)
  alpha-maltose = beta-maltose [RHEA:21228]

Pathway: hexose metabolism (carbohydrate metabolism) in Lentilactobacillus senioris DSM 24302 = JCM 17472.
